A KEGG organism pathway
Organism: Gordonia pseudamarae (Prokaryotes > Bacteria > Actinomycetota > Gordonia)
Derived from the reference map by orthology, which does not show that the pathway is active here.

[Genes]
* GII33_00190: peptidylprolyl isomerase [K03767; EC 5.2.1.8]

The pathway described above: Viral life cycle - HIV-1 - Gordonia pseudamarae
KEGG pathway gpd03250
Class: Genetic Information Processing > Information processing in viruses
